UMP biosynthesis via de novo pathway in Ectothiorhodospira marina

Class: Pyrimidine metabolism. Proteins placed by automatic annotation (unreviewed entries).

Sub-pathway: (S)-dihydroorotate from bicarbonate
Step 1 of 3: carbamoyl-phosphate synthase (glutamine-hydrolyzing) (EC 6.3.5.5); glutaminase (EC 3.5.1.2). Genes: carA (SAMN05444515_10157, A0A1H7F4M9)
  hydrogencarbonate + L-glutamine + 2 ATP + H2O = carbamoyl phosphate + L-glutamate + 2 ADP + phosphate + 2 H(+) [RHEA:18633]
  L-glutamine + H2O = L-glutamate + NH4(+) [RHEA:15889]
Step 1 of 3: carbamoyl-phosphate synthase (glutamine-hydrolyzing) (EC 6.3.5.5); carbamoyl-phosphate synthase (ammonia) (EC 6.3.4.16). Genes: carB (SAMN05444515_10158, A0A1H7EZL4)
  hydrogencarbonate + L-glutamine + 2 ATP + H2O = carbamoyl phosphate + L-glutamate + 2 ADP + phosphate + 2 H(+) [RHEA:18633]
  hydrogencarbonate + NH4(+) + 2 ATP = carbamoyl phosphate + 2 ADP + phosphate + 2 H(+) [RHEA:18029]
Step 2 of 3: aspartate carbamoyltransferase (EC 2.1.3.2). Genes: pyrB (SAMN05444515_11858, A0A1H7QP23)
  carbamoyl phosphate + L-aspartate = N-carbamoyl-L-aspartate + phosphate + H(+) [RHEA:20013]
Step 3 of 3: dihydroorotase (EC 3.5.2.3). Genes: pyrC (SAMN05444515_10962, A0A1H7MDC8)
  (S)-dihydroorotate + H2O = N-carbamoyl-L-aspartate + H(+) [RHEA:24296]

Sub-pathway: UMP from orotate
Step 1 of 2: orotate phosphoribosyltransferase (EC 2.4.2.10). Genes: pyrE (SAMN05444515_104132, A0A1H7JCF4)
  orotidine 5'-phosphate + diphosphate = orotate + 5-phospho-alpha-D-ribose 1-diphosphate [RHEA:10380]
Step 2 of 2: orotidine-5'-phosphate decarboxylase (EC 4.1.1.23). Genes: pyrF (SAMN05444515_101517, A0A1H7GEV6)
  orotidine 5'-phosphate + H(+) = UMP + CO2 [RHEA:11596]

Not placed at a step:
Member. Genes: pyrD (SAMN05444515_104166, A0A1H7JGR3)
  (S)-dihydroorotate + A = orotate + AH2 [RHEA:18073]
Other members. Genes: SAMN05444515_104121 (A0A1H7J9U5)
